Pathway: Cysteine and methionine metabolism - Lichenicola cladoniae
KEGG pathway lck00270
Organism: Lichenicola cladoniae (Prokaryotes > Bacteria > Alphaproteobacteria > Lichenicola)
Derived from the reference map by orthology, which does not show that the pathway is active here.
Class: Metabolism > Amino acid metabolism

Cysteine and methionine are sulfur-containing amino acids. Cysteine is synthesized from serine through different pathways in different organism groups. In bacteria and plants, cysteine is converted from serine (via acetylserine) by transfer of hydrogen sulfide. In animals, methionine-derived homocysteine is used as sulfur source and its condensation product with serine (cystathionine) is converted to cysteine. Cysteine is metabolized to pyruvate in multiple routes. Methionine is an essential amino acid, which animals cannot synthesize. In bacteria and plants, methionine is synthesized from aspartate. S-Adenosylmethionine (SAM), synthesized from methionine and ATP, is a methyl group donor in many important transfer reactions including DNA methylation for regulation of gene expression. SAM may also be used to regenerate methionine in the methionine salvage pathway.

Cysteine biosynthesis, serine => cysteine (module M00021, complete in this genome)
(1) L-Serine <=> O-Acetyl-L-serine. L-Serine + Acetyl-CoA <=> O-Acetyl-L-serine + CoA (R00586, EC 2.3.1.30). Catalysed by serine O-acetyltransferase: cysE (HN018_02990).
(2) O-Acetyl-L-serine + Hydrogen sulfide => L-Cysteine. O-Acetyl-L-serine + Hydrogen sulfide <=> L-Cysteine + Acetate (R00897, EC 2.5.1.47). Catalysed by cysteine synthase: cysK (HN018_03185), HN018_14715, cysK (HN018_17210).

Methionine salvage pathway (module M00034, partly present)
(1) L-Methionine => S-Adenosyl-L-methionine. Orthophosphate + Diphosphate + S-Adenosyl-L-methionine <=> ATP + L-Methionine + H2O (R00177, EC 2.5.1.6). Catalysed by S-adenosylmethionine synthetase: HN018_00070.
(2) S-Adenosyl-L-methionine => S-Adenosylmethioninamine. S-Adenosyl-L-methionine + H+ <=> S-Adenosylmethioninamine + CO2 (R00178, EC 4.1.1.50). Catalysed by S-adenosylmethionine decarboxylase: speD (HN018_14610), speD (HN018_16935).
(3) S-Adenosylmethioninamine => 5'-Methylthioadenosine. S-Adenosylmethioninamine + Putrescine <=> 5'-Methylthioadenosine + Spermidine (R01920, EC 2.5.1.16). Catalysed by spermidine synthase: speE (HN018_14605).
(4) 5'-Methylthioadenosine => 5-Methylthio-D-ribose. Reaction R01401. No gene is listed for this step.
(5) 5-Methylthio-D-ribose => S-Methyl-5-thio-D-ribose 1-phosphate. Reaction R04143. No gene is listed for this step.
Alternative to steps 4-5: 5'-Methylthioadenosine => S-Methyl-5-thio-D-ribose 1-phosphate. 5'-Methylthioadenosine + Orthophosphate <=> Adenine + S-Methyl-5-thio-D-ribose 1-phosphate (R01402, EC 2.4.2.28). Catalysed by 5'-methylthioadenosine phosphorylase: HN018_12195; purine-nucleoside/S-methyl-5'-thioadenosine phosphorylase / adenosine deaminase: pgeF (HN018_16555).
(6) S-Methyl-5-thio-D-ribose 1-phosphate <=> S-Methyl-5-thio-D-ribulose 1-phosphate (R04420, EC 5.3.1.23). Catalysed by methylthioribose-1-phosphate isomerase: mtnA (HN018_14700).
(7) S-Methyl-5-thio-D-ribulose 1-phosphate => 2,3-Diketo-5-methylthiopentyl-1-phosphate. S-Methyl-5-thio-D-ribulose 1-phosphate <=> 2,3-Diketo-5-methylthiopentyl-1-phosphate + H2O (R07392, EC 4.2.1.109). Catalysed by methylthioribulose-1-phosphate dehydratase: HN018_17325.
(8) 2,3-Diketo-5-methylthiopentyl-1-phosphate => 2-Hydroxy-3-keto-5-methylthiopentenyl-1-phosphate. Reaction R07393. No gene is listed for this step.
(9) 2-Hydroxy-3-keto-5-methylthiopentenyl-1-phosphate => 1,2-Dihydroxy-5-(methylthio)pent-1-en-3-one. Reaction R07394. No gene is listed for this step.
Alternative to steps 8-9: 2,3-Diketo-5-methylthiopentyl-1-phosphate => 1,2-Dihydroxy-5-(methylthio)pent-1-en-3-one. 2,3-Diketo-5-methylthiopentyl-1-phosphate + H2O <=> 1,2-Dihydroxy-5-(methylthio)pent-1-en-3-one + Orthophosphate (R07395, EC 3.1.3.77). Catalysed by enolase-phosphatase E1: mtnC (HN018_17315).
(10) 1,2-Dihydroxy-5-(methylthio)pent-1-en-3-one => 4-Methylthio-2-oxobutanoic acid. 1,2-Dihydroxy-5-(methylthio)pent-1-en-3-one + Oxygen <=> 4-Methylthio-2-oxobutanoic acid + Formate (R07364, EC 1.13.11.54). Catalysed by 1,2-dihydroxy-3-keto-5-methylthiopentene dioxygenase: HN018_17320.
(11) 4-Methylthio-2-oxobutanoic acid => L-Methionine. Reaction R07396 or R12507. No gene is listed for this step.

Methionine biosynthesis, aspartate => homoserine => methionine (module M00017, partly present)
(1) L-Aspartate => 4-Phospho-L-aspartate. ATP + L-Aspartate <=> ADP + 4-Phospho-L-aspartate (R00480, EC 2.7.2.4). Catalysed by aspartate kinase: HN018_06600.
(2) 4-Phospho-L-aspartate => L-Aspartate 4-semialdehyde. L-Aspartate 4-semialdehyde + Orthophosphate + NADP+ <=> 4-Phospho-L-aspartate + NADPH + H+ (R02291, EC 1.2.1.11). Catalysed by aspartate-semialdehyde dehydrogenase: HN018_02625.
(3) L-Aspartate 4-semialdehyde <=> L-Homoserine. L-Homoserine + NAD+ <=> L-Aspartate 4-semialdehyde + NADH + H+ (R01773, EC 1.1.1.3). Catalysed by homoserine dehydrogenase: HN018_08645. Alternatively: L-Homoserine + NADP+ <=> L-Aspartate 4-semialdehyde + NADPH + H+ (R01775, EC 1.1.1.3). Catalysed by homoserine dehydrogenase: HN018_08645.
(4) L-Homoserine <=> O-Succinyl-L-homoserine. Succinyl-CoA + L-Homoserine <=> CoA + O-Succinyl-L-homoserine (R01777, EC 2.3.1.46). Catalysed by homoserine O-acetyltransferase/O-succinyltransferase: HN018_16630, HN018_19205.
(5) O-Succinyl-L-homoserine => L-Cystathionine. Reaction R03260. No gene is listed for this step.
(6) From the product of step 3: L-Homoserine => O-Phospho-L-homoserine. Reaction R01771. No gene is listed for this step.
(7) O-Phospho-L-homoserine => L-Cystathionine. Reaction R13363. No gene is listed for this step.
(8) L-Cystathionine => L-Homocysteine. L-Cystathionine + H2O <=> L-Homocysteine + Ammonia + Pyruvate (R01286, EC 4.4.1.13). Catalysed by cysteine-S-conjugate beta-lyase: metC (HN018_04760); cysteine-S-conjugate beta-lyase: HN018_01090.
(9) L-Homocysteine => L-Methionine. 5-Methyltetrahydrofolate + L-Homocysteine <=> Tetrahydrofolate + L-Methionine (R00946, EC 2.1.1.13). Catalysed by 5-methyltetrahydrofolate--homocysteine methyltransferase: metH (HN018_16115).

Methionine degradation (module M00035, partly present)
(1) L-Methionine => S-Adenosyl-L-methionine. Reaction R00177 (HN018_00070), as in step 1 of module M00034.
(2) S-Adenosyl-L-methionine => S-Adenosyl-L-homocysteine. S-Adenosyl-L-methionine + DNA cytosine <=> S-Adenosyl-L-homocysteine + 5-Methylcytosine in DNA (R04858, EC 2.1.1.37). Catalysed by DNA (cytosine-5)-methyltransferase 1: HN018_06680.
(3) S-Adenosyl-L-homocysteine => L-Homocysteine. S-Adenosyl-L-homocysteine + H2O <=> Adenosine + L-Homocysteine (R00192, EC 3.13.2.1). Catalysed by adenosylhomocysteinase: HN018_01670.
(4) L-Serine + L-Homocysteine => L-Cystathionine. Reaction R01290. No gene is listed for this step.

Further reactions
L-Methionine => Methanethiol. L-Methionine + H2O <=> Methanethiol + Ammonia + 2-Oxobutanoate (R00654, EC 4.4.1.11). Catalysed by methionine-gamma-lyase: HN018_07955.
5'-Methylthioadenosine => 5'-S-Methyl-5'-thioinosine. 5'-Methylthioadenosine + H2O <=> 5'-S-Methyl-5'-thioinosine + Ammonia (R09660, EC 3.5.4.31). Catalysed by 5-methylthioadenosine/S-adenosylhomocysteine deaminase: HN018_14140.
1,2-Dihydroxy-5-(methylthio)pent-1-en-3-one => 3-(Methylthio)propanoate. 1,2-Dihydroxy-5-(methylthio)pent-1-en-3-one + Oxygen <=> 3-(Methylthio)propanoate + Formate + CO (R07363, EC 1.13.11.53). Catalysed by 1,2-dihydroxy-3-keto-5-methylthiopentene dioxygenase: HN018_17320.
S-Inosyl-L-homocysteine => S-Adenosyl-L-homocysteine. S-Adenosyl-L-homocysteine + H2O <=> S-Inosyl-L-homocysteine + Ammonia (R00193, EC 3.5.4.28). Catalysed by 5-methylthioadenosine/S-adenosylhomocysteine deaminase: HN018_14140.
L-Homoserine => O-Acetyl-L-homoserine. Acetyl-CoA + L-Homoserine <=> CoA + O-Acetyl-L-homoserine (R01776, EC 2.3.1.31). Catalysed by homoserine O-acetyltransferase/O-succinyltransferase: HN018_16630, HN018_19205.
2-Oxobutanoate <=> (S)-2-Aminobutanoate. (S)-2-Aminobutanoate + 2-Oxoglutarate <=> 2-Oxobutanoate + L-Glutamate (R10991, EC 2.6.1.42). Catalysed by branched-chain amino acid aminotransferase: HN018_11465.
(S)-2-Aminobutanoate => gamma-L-Glutamyl-L-2-aminobutyrate. ATP + L-Glutamate + (S)-2-Aminobutanoate <=> ADP + Orthophosphate + gamma-L-Glutamyl-L-2-aminobutyrate (R10993, EC 6.3.2.2). Catalysed by glutamate---cysteine ligase: HN018_01435.
O-Succinyl-L-homoserine => L-Homocysteine. O-Succinyl-L-homoserine + Hydrogen sulfide <=> L-Homocysteine + Succinate (R01288, EC 2.5.1.-). Catalysed by O-succinylhomoserine sulfhydrylase: metZ (HN018_19645).
L-Cysteine <=> Pyruvate. L-Cysteine + H2O <=> Hydrogen sulfide + Pyruvate + Ammonia (R00782, EC 4.4.1.13). Catalysed by cysteine-S-conjugate beta-lyase: metC; cysteine-S-conjugate beta-lyase: HN018_01090.
3-Sulfino-L-alanine => 3-Sulfinylpyruvate. 3-Sulfino-L-alanine + 2-Oxoglutarate <=> 3-Sulfinylpyruvate + L-Glutamate (R02619, EC 2.6.1.1). Catalysed by aspartate aminotransferase: HN018_12655, HN018_12660, HN018_27840.
Mercaptopyruvate => Pyruvate. Mercaptopyruvate + Thioredoxin <=> Hydrogen sulfide + Pyruvate + Thioredoxin disulfide (R03105, EC 2.8.1.2). Catalysed by thiosulfate/3-mercaptopyruvate sulfurtransferase: HN018_01075, HN018_04755.
L-Cysteine <=> Mercaptopyruvate. L-Cysteine + 2-Oxoglutarate <=> Mercaptopyruvate + Glutamate (R00896, EC 2.6.1.1). Catalysed by aspartate aminotransferase: HN018_12655, HN018_12660, HN018_27840.
L-Cysteate <=> 3-Sulfopyruvate. L-Cysteate + 2-Oxoglutarate <=> 3-Sulfopyruvate + L-Glutamate (R02433, EC 2.6.1.1). Catalysed by aspartate aminotransferase: HN018_12655, HN018_12660, HN018_27840.
L-Cysteine <=> D-Cysteine (R00903, EC 5.1.1.10). Catalysed by amino-acid racemase: HN018_11360.
L-Cystine => Thiocysteine. L-Cystine + H2O <=> Pyruvate + Ammonia + Thiocysteine (R02408, EC 4.4.1.13). Catalysed by cysteine-S-conjugate beta-lyase: metC; cysteine-S-conjugate beta-lyase: HN018_01090.
O-Phospho-L-serine <=> 3-Phosphonooxypyruvate. O-Phospho-L-serine + 2-Oxoglutarate <=> 3-Phosphonooxypyruvate + L-Glutamate (R04173, EC 2.6.1.52). Catalysed by phosphoserine aminotransferase: HN018_12790.
3-Phosphonooxypyruvate <=> 3-Phospho-D-glycerate. 3-Phospho-D-glycerate + NAD+ <=> 3-Phosphonooxypyruvate + NADH + H+ (R01513, EC 1.1.1.95). Catalysed by D-3-phosphoglycerate dehydrogenase / 2-oxoglutarate reductase: serA (HN018_04780), HN018_18120, serA (HN018_22995), HN018_24335.
O-Phospho-L-serine => L-Cysteine. O-Phospho-L-serine + Hydrogen sulfide <=> L-Cysteine + Orthophosphate (R07274, EC 2.5.1.47). Catalysed by cysteine synthase: cysK, HN018_14715.
L-Methionine S-oxide => L-Methionine. L-Methionine + Thioredoxin disulfide + H2O <=> L-Methionine S-oxide + Thioredoxin (R02025, EC 1.8.4.14). Catalysed by L-methionine (R)-S-oxide reductase: HN018_18730.
(2R)-3-Sulfolactate <=> 3-Sulfopyruvate. (2R)-3-Sulfolactate + NAD+ <=> 3-Sulfopyruvate + NADH + H+ (R07136, EC 1.1.1.37). Catalysed by malate dehydrogenase: mdh (HN018_02655).

Compounds on the reference map, across all species
S-Adenosyl-L-methionine; S-Adenosyl-L-homocysteine; Pyruvate; L-Alanine; L-Aspartate; Glutathione; Sulfate; L-Serine; L-Methionine; Sulfite; L-Cysteine; 2-Oxobutanoate; L-Homocysteine; 5'-Methylthioadenosine; 3-Phospho-D-glycerate; L-Homoserine; Hydrogen sulfide; Methanethiol; L-Aspartate 4-semialdehyde; L-Cystine; L-Cysteate; 3-Sulfino-L-alanine; D-Cysteine; Mercaptopyruvate; O-Acetyl-L-serine; O-Phospho-L-serine; O-Acetyl-L-homoserine; O-Phospho-L-homoserine; O-Succinyl-L-homoserine; S-Adenosylmethioninamine; 4-Methylthio-2-oxobutanoic acid; 1-Aminocyclopropane-1-carboxylate; L-Homocystine; Thiocysteine; Dehydroalanine; L-Cystathionine; (S)-2-Aminobutanoate; L-Methionine S-oxide; 4-Phospho-L-aspartate; 5-Methylthio-D-ribose; N-Formylmethionine; 3-Phosphonooxypyruvate; S-Inosyl-L-homocysteine; S-Ribosyl-L-homocysteine; S-Methyl-5-thio-D-ribose 1-phosphate; S-Methyl-5-thio-D-ribulose 1-phosphate; Nicotianamine; Aminoacyl-L-methionine; S-Glutathionyl-L-cysteine; 3-Sulfinylpyruvate; 3-Sulfopyruvate; 3-Mercaptolactate; S-Sulfo-L-cysteine; Ethylene; 3-(Methylthio)propanoate; Sulfur dioxide; 1-Deoxy-D-xylulose 5-phosphate; HSO3-; (S)-3-Sulfolactate; (2R)-3-Sulfolactate; 1,2-Dihydroxy-5-(methylthio)pent-1-en-3-one; 2,3-Diketo-5-methylthiopentyl-1-phosphate; 2-Hydroxy-3-keto-5-methylthiopentenyl-1-phosphate; N-Acyl-L-homoserine lactone; 5'-S-Methyl-5'-thioinosine; gamma-L-Glutamyl-L-2-aminobutyrate; Ophthalmate; S-Methyl-1-thio-D-xylulose 5-phosphate

Modules complete in this genome
Cysteine biosynthesis, serine => cysteine (M00021)

Related pathways
Glycolysis / Gluconeogenesis; Alanine, aspartate and glutamate metabolism; Glycine, serine and threonine metabolism; Valine, leucine and isoleucine biosynthesis; Taurine and hypotaurine metabolism; Glutathione metabolism; Pyruvate metabolism; Propanoate metabolism; Pantothenate and CoA biosynthesis; Terpenoid backbone biosynthesis; Sulfur metabolism
